L-arabinan degradation in Actinosynnema pretiosum

Class: Glycan metabolism. Proteins placed by automatic annotation (unreviewed entries).

Other members. Genes: CNX65_18775 (A0A290Z7U3)
